Lyases: phosphorus-oxygen lyases (EC 4.6) in the metabolic network bigg_iMM1415 of Mus musculus (Mouse)

- Guanylate cyclase (GUACYC): GTP => diphosphate + 3',5'-cyclic GMP [cytoplasm]. Genes: (2974 and Gucy1a2) or (2974 and Gucy1a1) or Npr1 or Npr2 or (Gucy1a2 and Gucy1b1) or (Gucy1a1 and Gucy1b1) or Gucy2c or Gucy2e or Gucy2f. EC 4.6.1.2
- Adenylate cyclase (ADNCYC): ATP => diphosphate + 3',5'-cyclic AMP [cytoplasm]. Genes: Adcy6 or Adcy1 or Adcy3 or Adcy4 or Adcy5 or Adcy7 or Adcy8 or Adcy9 or Adcy10 or Adcy2. EC 4.6.1.1
